L-kynurenine degradation in Massariosphaeria phaeospora

Class: Amino-acid degradation. Proteins placed by automatic annotation (unreviewed entries).

Sub-pathway: L-alanine and anthranilate from L-kynurenine
Step 1 of 1: kynureninase (EC 3.7.1.3). Genes: BNA5 (BDV95DRAFT_570925, A0A7C8M6F7)
  3-hydroxy-L-kynurenine + H2O = 3-hydroxyanthranilate + L-alanine + H(+) [RHEA:25143]
  L-kynurenine + H2O = anthranilate + L-alanine + H(+) [RHEA:16813]
